Organism: Chryseobacterium luteum. Proteins placed by automatic annotation (unreviewed entries).

Other members. Genes: IX38_09240 (A0A085ZTV7)

Pathway: L-phenylalanine degradation (amino-acid degradation) in Chryseobacterium luteum.
